L-methionine biosynthesis via de novo pathway in Carboxydothermus islandicus

Class: Amino-acid biosynthesis. Proteins placed by automatic annotation (unreviewed entries).

Sub-pathway: L-homoserine from L-aspartate
Step 1 of 3: aspartate kinase (EC 2.7.2.4). Genes: ciss_13650 (A0A1L8D2M1), ciss_22400 (A0A1L8D5F1)
  L-aspartate + ATP = 4-phospho-L-aspartate + ADP [RHEA:23776]
Step 2 of 3: aspartate-semialdehyde dehydrogenase (EC 1.2.1.11). Genes: asd (ciss_22390, A0A1L8D525)
  L-aspartate 4-semialdehyde + phosphate + NADP(+) = 4-phospho-L-aspartate + NADPH + H(+) [RHEA:24284]
Step 3 of 3: homoserine dehydrogenase (EC 1.1.1.3). Genes: ciss_13680 (A0A1L8D2M2)
  L-homoserine + NADP(+) = L-aspartate 4-semialdehyde + NADPH + H(+) [RHEA:15761]

Sub-pathway: O-acetyl-L-homoserine from L-homoserine
Step 1 of 1: homoserine O-acetyltransferase (EC 2.3.1.31). Genes: metXA (ciss_13630, A0A1L8D2M7)
  L-homoserine + acetyl-CoA = O-acetyl-L-homoserine + CoA [RHEA:13701]
